EMBL GEMs Pseudoruegeria marinistellae SF 16: Valine, leucine, and isoleucine metabolism
Organism: Pseudoruegeria marinistellae SF 16
18 reactions and 18 genes.
The model file names no subsystems; reactions are grouped by the subsystem or pathway that their identifiers have in BiGG, VMH, KEGG or MetaCyc, so a group may be only a fragment of its pathway.

reaction | equation | compartment | EC | gene rule | PMID
Acetolactate synthase | H+ + 2 Pyruvate → (S)-2-Acetolactate + CO2 | cytosol | 2.2.1.6 | WP_068114659.1 and WP_068114663.1 | -
Ketol-acid reductoisomerase (2,3-dihydroxy-3-methylbutanoate) | (R)-2,3-Dihydroxy-3-methylbutanoate + Nicotinamide adenine dinucleotide phosphate ⇌ (S)-2-Acetolactate + H+ + Nicotinamide adenine dinucleotide phosphate - reduced | cytosol | 1.1.1.86 | WP_068110195.1 | -
Dihydroxy-acid dehydratase (2,3-dihydroxy-3-methylbutanoate) | (R)-2,3-Dihydroxy-3-methylbutanoate → 3-Methyl-2-oxobutanoate + H2O | cytosol | 4.2.1.9 | WP_068115619.1 or WP_068116269.1 | -
2-isopropylmalate synthase | 3-Methyl-2-oxobutanoate + Acetyl-CoA + H2O → 3-Carboxy-3-hydroxy-4-methylpentanoate + Coenzyme A + H+ | cytosol | 2.3.3.13 | WP_068115511.1 or WP_068116466.1 | -
2-isopropylmalate hydratase | 2-Isopropylmaleate + H2O ⇌ 3-Carboxy-3-hydroxy-4-methylpentanoate | cytosol | 4.2.1.33 | WP_068114191.1 or (WP_068114191.1 and WP_068114207.1) | -
Valine dehydrogenase | H2O + Nicotinamide adenine dinucleotide + L-Valine ⇌ 3-Methyl-2-oxobutanoate + H+ + Nicotinamide adenine dinucleotide - reduced + Ammonium | cytosol | 1.4.1.23, 1.4.1.9 | WP_068111921.1 | -
Valine transaminase | 2-Oxoglutarate + L-Valine ⇌ 3-Methyl-2-oxobutanoate + L-Glutamate | cytosol | 2.6.1.6 | WP_068115706.1 or WP_068116127.1 or WP_068116753.1 | -
Isoleucine transaminase | 2-Oxoglutarate + L-Isoleucine ⇌ (S)-3-Methyl-2-oxopentanoate + L-Glutamate | cytosol | 2.6.1.42 | WP_068115706.1 or WP_068116753.1 | -
Leucine transaminase | 2-Oxoglutarate + L-Leucine ⇌ 4-Methyl-2-oxopentanoate + L-Glutamate | cytosol | 2.6.1.67 | WP_068116127.1 | -
Leucine transaminase (irreversible) | 4-Methyl-2-oxopentanoate + L-Glutamate → 2-Oxoglutarate + L-Leucine | cytosol | 2.6.1.67 | WP_068115706.1 or WP_068116753.1 | -
L leucine dehydrogenase | H2O + L-Leucine + Nicotinamide adenine dinucleotide ⇌ 4-Methyl-2-oxopentanoate + H+ + Nicotinamide adenine dinucleotide - reduced + Ammonium | cytosol | 1.4.1.9 | WP_068111921.1 | -
3-isopropylmalate dehydrogenase | 3-Carboxy-2-hydroxy-4-methylpentanoate + Nicotinamide adenine dinucleotide → 3-Carboxy-4-methyl-2-oxopentanoate + H+ + Nicotinamide adenine dinucleotide - reduced | cytosol | 1.1.1.85 | WP_068114219.1 or WP_068118642.1 | -
2-Oxo-4-methyl-3-carboxypentanoate decarboxylation | 3-Carboxy-4-methyl-2-oxopentanoate + H+ → 4-Methyl-2-oxopentanoate + CO2 | cytosol | 1.1.1.85 | WP_068118642.1 (can also be spontaneous) | -
3-isopropylmalate dehydratase | 3-Carboxy-2-hydroxy-4-methylpentanoate ⇌ 2-Isopropylmaleate + H2O | cytosol | 4.2.1.33 | WP_068114191.1 or (WP_068114191.1 and WP_068114207.1) | -
L-threonine deaminase | L-Threonine → 2-Oxobutanoate + Ammonium | cytosol | 4.3.1.19 | WP_068113213.1 or WP_068116124.1 or WP_068116474.1 | -
2-aceto-2-hydroxybutanoate synthase | 2-Oxobutanoate + H+ + Pyruvate → (S)-2-Aceto-2-hydroxybutanoate + CO2 | cytosol | 2.2.1.6 | WP_068114659.1 and WP_068114663.1 | -
Ketol-acid reductoisomerase (2-Acetolactate) | (S)-2-Aceto-2-hydroxybutanoate + H+ + Nicotinamide adenine dinucleotide phosphate - reduced ⇌ (R)-2,3-Dihydroxy-3-methylpentanoate + Nicotinamide adenine dinucleotide phosphate | cytosol | 1.1.1.86 | WP_068110195.1 | -
Dihydroxy-acid dehydratase (2,3-dihydroxy-3-methylpentanoate) | (R)-2,3-Dihydroxy-3-methylpentanoate → (S)-3-Methyl-2-oxopentanoate + H2O | cytosol | 4.2.1.9 | WP_068115619.1 or WP_068116269.1 | -